Organism: Posidoniimonas polymericola. Proteins placed by automatic annotation (unreviewed entries).

Sub-pathway: dimethylallyl diphosphate from (2E)-4-hydroxy-3-methylbutenyl diphosphate
Step 1 of 1: 4-hydroxy-3-methylbut-2-enyl diphosphate reductase (EC 1.17.7.4). Genes: ispH (Pla123a_21190, A0A5C5YRI5)
  isopentenyl diphosphate + 2 oxidized [2Fe-2S]-[ferredoxin] + H2O = (2E)-4-hydroxy-3-methylbut-2-enyl diphosphate + 2 reduced [2Fe-2S]-[ferredoxin] + 2 H(+) [RHEA:24488]
  dimethylallyl diphosphate + 2 oxidized [2Fe-2S]-[ferredoxin] + H2O = (2E)-4-hydroxy-3-methylbut-2-enyl diphosphate + 2 reduced [2Fe-2S]-[ferredoxin] + 2 H(+) [RHEA:24825]

Pathway: dimethylallyl diphosphate biosynthesis (isoprenoid biosynthesis) in Posidoniimonas polymericola.
